Na+-translocating NADH dehydrogenase in Paralysiella testudinis 26B

Genome GCF_016894345.1 (Betaproteobacteria); 1 of 7 orthologous groups present.

- NqrF, Na+-transporting NADH:ubiquinone oxidoreductase, subunit NqrF (COG2871; EC 7.2.1.1): JQU52_RS04810 (WP_230340004.1, 367 aa)
Not found in this genome: NqrA (COG1726), NqrB (COG1805), NqrC (COG2869), NqrD (COG1347), NqrE (COG2209), NqrM (COG2991)
